Organism: Lomentospora prolificans. Proteins placed by automatic annotation (unreviewed entries).

Sub-pathway: L-alpha-aminoadipate from 2-oxoglutarate
Step 1 of 5: homocitrate synthase (EC 2.3.3.14). Genes: jhhlp_003236 (A0A2N3NGI5)
  acetyl-CoA + 2-oxoglutarate + H2O = (2R)-homocitrate + CoA + H(+) [RHEA:12929]
Step 3 of 5: homoaconitate hydratase (EC 4.2.1.36). Genes: jhhlp_000512 (A0A2N3NL84)
  (2R,3S)-homoisocitrate = cis-homoaconitate + H2O [RHEA:15485]

Sub-pathway: L-lysine from L-alpha-aminoadipate (fungal route)
Step 1 of 3: L-aminoadipate-semialdehyde dehydrogenase (EC 1.2.1.31); L-2-aminoadipate reductase (EC 1.2.1.95). Genes: jhhlp_002716 (A0A2N3NEY7)
  (S)-2-amino-6-oxohexanoate + NADP(+) + H2O = L-2-aminoadipate + NADPH + 2 H(+) [RHEA:12304]
  (S)-2-amino-6-oxohexanoate + NAD(+) + H2O = L-2-aminoadipate + NADH + 2 H(+) [RHEA:12308]
  (S)-2-amino-6-oxohexanoate + AMP + diphosphate + NADP(+) = L-2-aminoadipate + NADPH + ATP + H(+) [RHEA:46936]
Step 3 of 3: saccharopine dehydrogenase (NAD(+), L-lysine-forming) (EC 1.5.1.7). Genes: jhhlp_001013 (A0A2N3NKB7)
  L-saccharopine + NAD(+) + H2O = L-lysine + 2-oxoglutarate + NADH + H(+) [RHEA:12440]

Pathway: L-lysine biosynthesis via AAA pathway (amino-acid biosynthesis) in Lomentospora prolificans.
